Clusters of the STRING functional association network
Organism: Acinetobacter baylyi

Transcription regulator IclR, N-terminal: GCA_001485005_00912; Q6FDI1_ACIAD; Q6FBA6_ACIAD; dcaR; pcaU; Q6F8R4_ACIAD
Mixed, incl. Cyclophilin-like domain superfamily, and Glycoside hydrolase/deacetylase, beta/alpha-barrel: Q6FF59_ACIAD; Q6F9H6_ACIAD; pxpA; Y2519_ACIAD; Q6F9H9_ACIAD
GntR, C-terminal: Q6FA75_ACIAD; vanR; Q6FDJ7_ACIAD; Q6F9H4_ACIAD; Q6FFP9_ACIAD; Q6FC86_ACIAD
Aldaric acid metabolic process: garD; gudP; gudD; KdgD; KGSDH_ACIAD
Mostly uncharacterized, incl. Rieske [2Fe-2S] iron-sulphur domain, and MarR-type HTH domain: Q6FA00_ACIAD; Q6FEW4_ACIAD; salA; salE; Q6FCB9_ACIAD; Q6FDG6_ACIAD; Q6FDG7_ACIAD; Q6FDG9_ACIAD; nadX; Q6FDH1_ACIAD; Q6FDH2_ACIAD; Q6FDH3_ACIAD; Q6FDH4_ACIAD; Q6FDH5_ACIAD; Q6FDH6_ACIAD; Q6FDH7_ACIAD; Q6FDH8_ACIAD; Q6FDH9_ACIAD; O24846_ACIAD; O24844_ACIAD; vanA; vanB; Q6FDK0_ACIAD; Q6FBY1_ACIAD; Q6FBY5_ACIAD; linC; Q6FBY7_ACIAD; Q6FC10_ACIAD; Q6FC11_ACIAD; Q6F937_ACIAD; Q6F936_ACIAD; Q6F935_ACIAD; Q6F934_ACIAD; Q6F933_ACIAD; Q6F932_ACIAD; Q6F859_ACIAD; hcaG; Q6FBJ9_ACIAD; hcaE; hcaC; hcaB; hcaA; hcaK; hcaR; Q6FBH9_ACIAD; Q6FBH6_ACIAD; Q6FBH5_ACIAD; Q6FBC4_ACIAD; Q6FBC3_ACIAD; Q6FBC2_ACIAD; Q6FBC1_ACIAD; Q6FBC0_ACIAD; Q6FBB9_ACIAD; Q6FBB7_ACIAD; Q6FBB6_ACIAD; Q6FBB5_ACIAD; Q6FBB2_ACIAD; Q6FBB1_ACIAD
Mostly uncharacterized, incl. Rieske [2Fe-2S] iron-sulphur domain, and MarR-type HTH domain: Q6FA00_ACIAD; Q6FEW4_ACIAD; Q6FDG6_ACIAD; Q6FDG7_ACIAD; Q6FDG9_ACIAD; nadX; Q6FDH1_ACIAD; Q6FDH2_ACIAD; Q6FDH3_ACIAD; Q6FDH4_ACIAD; Q6FDH5_ACIAD; Q6FDH6_ACIAD; Q6FDH7_ACIAD; Q6FDH8_ACIAD; Q6FDH9_ACIAD; O24846_ACIAD; vanA; vanB; Q6FBY1_ACIAD; Q6F937_ACIAD; Q6F936_ACIAD; Q6F935_ACIAD; Q6F934_ACIAD; Q6F933_ACIAD; Q6F932_ACIAD; hcaG; Q6FBJ9_ACIAD; hcaE; hcaC; hcaB; hcaA; hcaK; hcaR; Q6FBH6_ACIAD; Q6FBH5_ACIAD; Q6FBC4_ACIAD; Q6FBC3_ACIAD; Q6FBC2_ACIAD; Q6FBC1_ACIAD; Q6FBC0_ACIAD; Q6FBB9_ACIAD; Q6FBB7_ACIAD; Q6FBB6_ACIAD; Q6FBB5_ACIAD; Q6FBB2_ACIAD; Q6FBB1_ACIAD
Mixed, incl. MarR-type HTH domain, and Cellular response to organic substance: vanA; vanB; Q6F937_ACIAD; Q6F936_ACIAD; Q6F935_ACIAD; Q6F934_ACIAD; Q6F933_ACIAD; Q6F932_ACIAD; hcaG; Q6FBJ9_ACIAD; hcaE; hcaC; hcaB; hcaA; hcaK; hcaR; Q6FBH6_ACIAD; Q6FBH5_ACIAD; Q6FBC4_ACIAD; Q6FBC3_ACIAD; Q6FBC2_ACIAD; Q6FBC1_ACIAD; Q6FBC0_ACIAD; Q6FBB9_ACIAD; Q6FBB7_ACIAD; Q6FBB6_ACIAD; Q6FBB5_ACIAD; Q6FBB2_ACIAD; Q6FBB1_ACIAD
Mixed, incl. Aminobenzoate degradation, and MarR-type HTH domain: vanA; vanB; hcaG; Q6FBJ9_ACIAD; hcaE; hcaC; hcaB; hcaA; hcaK; hcaR; Q6FBC4_ACIAD; Q6FBC3_ACIAD; Q6FBC2_ACIAD; Q6FBC1_ACIAD; Q6FBC0_ACIAD; Q6FBB9_ACIAD; Q6FBB7_ACIAD; Q6FBB6_ACIAD; Q6FBB5_ACIAD
Mixed, incl. Aminobenzoate degradation, and Transcription regulators MarR/SlyA-like: vanA; vanB; hcaG; Q6FBJ9_ACIAD; hcaE; hcaC; hcaB; hcaA; hcaK; hcaR
Aminobenzoate degradation, and Fatty acid ligase activity: vanA; vanB; hcaC; hcaB; hcaA
Catalytic activity, acting on DNA, and DNA replication: mutL; holB; Q6FAC9_ACIAD; dnaE; ruvC; dnaX; parC; holC; uvrC; recN; priA; topA; recX; recA; rnhA-dnaQ; Q6FD68_ACIAD; nth; ruvB; ruvA; uvrB; dnaB; parE; crc; recJ; uvrA; ssb; mutS; gyrA; radA; GCA_001485005_02358; GCA_001485005_02365; umuD; ddrR; polA; Q6F815_ACIAD; RadC; Q6F7Z7_ACIAD; Q6F7P6_ACIAD; recG; Q6F7P8_ACIAD; Q6F7P9_ACIAD; dnaG; gyrB; recF; dnaN; dnaA
Mixed, incl. Glyoxalase I, conserved site, and Prolyl oligopeptidase family: Q6FBC3_ACIAD; Q6FBC2_ACIAD; Q6FBC1_ACIAD; Q6FBC0_ACIAD; Q6FBB9_ACIAD
Catalytic activity, acting on DNA, and RecF/RecN/SMC, N-terminal: mutL; holB; Q6FAC9_ACIAD; dnaE; ruvC; dnaX; parC; holC; uvrC; recN; priA; topA; recX; recA; rnhA-dnaQ; Q6FD68_ACIAD; nth; ruvB; ruvA; uvrB; dnaB; parE; crc; recJ; uvrA; ssb; mutS; gyrA; radA; GCA_001485005_02358; GCA_001485005_02365; umuD; ddrR; polA; Q6F815_ACIAD; dnaG; gyrB; recF; dnaN; dnaA
Mixed, incl. NTF2-like domain superfamily, and HTH domain AraC-type, conserved site: Q6F937_ACIAD; Q6F936_ACIAD; Q6F935_ACIAD; Q6F934_ACIAD; Q6F933_ACIAD; Q6F932_ACIAD; Q6FBH6_ACIAD; Q6FBH5_ACIAD; Q6FBB2_ACIAD; Q6FBB1_ACIAD
Mixed, incl. Dienelactone hydrolase, and Response to lipid: Q6F937_ACIAD; Q6F936_ACIAD; Q6F935_ACIAD; Q6F934_ACIAD; Q6F933_ACIAD
Homologous recombination, and Topoisomerase: mutL; holB; Q6FAC9_ACIAD; dnaE; ruvC; dnaX; parC; holC; uvrC; recN; priA; topA; recX; recA; rnhA-dnaQ; ruvB; ruvA; uvrB; dnaB; parE; recJ; uvrA; ssb; mutS; gyrA; radA; umuD; polA; Q6F815_ACIAD; dnaG; gyrB; recF; dnaN; dnaA
DNA replication, and Mismatched DNA binding: mutL; holB; Q6FAC9_ACIAD; dnaE; dnaX; holC; priA; topA; rnhA-dnaQ; dnaB; recJ; ssb; mutS; polA; Q6F815_ACIAD; dnaG; dnaN
Mixed, incl. Rieske [2Fe-2S] iron-sulphur domain, and Reductase C-terminal: Q6FA00_ACIAD; Q6FEW4_ACIAD; Q6FDG6_ACIAD; Q6FDG7_ACIAD; Q6FDG9_ACIAD; nadX; Q6FDH1_ACIAD; Q6FDH2_ACIAD; Q6FDH3_ACIAD; Q6FDH4_ACIAD; Q6FDH5_ACIAD; Q6FDH6_ACIAD; Q6FDH7_ACIAD; Q6FDH8_ACIAD; Q6FDH9_ACIAD; O24846_ACIAD; Q6FBY1_ACIAD
Mixed, incl. Fatty acid elongation, and Rieske [2Fe-2S] iron-sulphur domain: Q6FDG9_ACIAD; nadX; Q6FDH1_ACIAD; Q6FDH2_ACIAD; Q6FDH3_ACIAD; Q6FDH4_ACIAD; Q6FDH6_ACIAD; Q6FDH7_ACIAD; Q6FDH8_ACIAD; Q6FDH9_ACIAD; O24846_ACIAD
Mixed, incl. Homoserine dehydrogenase, NAD binding domain, and 3-oxoacyl-[acyl-carrier-protein] reductase (NADPH) activity: Q6FDG9_ACIAD; nadX; Q6FDH1_ACIAD; Q6FDH2_ACIAD; Q6FDH3_ACIAD; Q6FDH4_ACIAD
Mismatch repair: mutL; holB; dnaE; dnaX; holC; topA; rnhA-dnaQ; ssb; mutS; polA; Q6F815_ACIAD; dnaN
Mixed, incl. Nitrite reductase activity, and Ketosteroid monooxygenase activity: Q6FDH6_ACIAD; Q6FDH7_ACIAD; Q6FDH8_ACIAD; Q6FDH9_ACIAD; O24846_ACIAD
Mismatched DNA binding, and DNA-directed DNA polymerase: mutL; topA; ssb; mutS; polA; dnaN
Mixed, incl. Polycyclic aromatic hydrocarbon degradation, and Acid phosphatase activity: salA; O24844_ACIAD; Q6FDK0_ACIAD; Q6FBY5_ACIAD; linC; Q6FBY7_ACIAD; Q6FC10_ACIAD; Q6FC11_ACIAD; Q6F859_ACIAD; Q6FBH9_ACIAD
Polycyclic aromatic hydrocarbon degradation, and NADPH binding: salA; O24844_ACIAD; Q6FC10_ACIAD; Q6FC11_ACIAD; Q6FBH9_ACIAD
Mixed, incl. Acid phosphatase activity, and Response to lipid: Q6FDK0_ACIAD; Q6FBY5_ACIAD; linC; Q6FBY7_ACIAD; Q6F859_ACIAD
Bacterial regulatory helix-turn-helix protein, lysR family, and Programmed cell death: metR; Q6FF76_ACIAD; Q6FEY3_ACIAD; Q6FEX3_ACIAD; Q6FEW5_ACIAD; Q6FEW3_ACIAD; Q6FEW2_ACIAD; Q6FEW1_ACIAD; Q6FEV7_ACIAD; GCA_001485005_00902; GCA_001485005_00915; Q6FCV4_ACIAD; Q6FCP4_ACIAD; salR; catM; Q6FD27_ACIAD; ORFX; rubA; rubB; estB; estR; cbl; Q6F9G6_ACIAD; Q6F9H5_ACIAD; Q6F9I5_ACIAD; Q6F6Q4_ACIAD; Q6F6R6_ACIAD; Q6FFS4_ACIAD; Q6FBV9_ACIAD; Q6FC15_ACIAD; citA-2; Q6FC19_ACIAD; Q6FC20_ACIAD; citB; Q6F7L3_ACIAD; Q6F8Y9_ACIAD; Q6F8X6_ACIAD; Q6FE56_ACIAD; Q6FDZ3_ACIAD; Q6F7Z5_ACIAD; Q6F8A2_ACIAD; Q6F8A3_ACIAD; GCA_001485005_02813; Q6F7Q7_ACIAD; Q6F7V6_ACIAD; Q6F7V7_ACIAD; Q6FBH7_ACIAD; Q6F6N5_ACIAD; Q6FBQ8_ACIAD; Q6FBQ9_ACIAD; Q6FBR0_ACIAD; Q6FBR1_ACIAD; Q6FBN8_ACIAD; Q6FBN9_ACIAD; Q6FBP0_ACIAD; Q6FBP1_ACIAD; Q6FBP2_ACIAD; Q6FBP3_ACIAD; Q6FBP4_ACIAD
Bacterial regulatory helix-turn-helix protein, lysR family, and Alkane catabolic process: metR; Q6FF76_ACIAD; Q6FEY3_ACIAD; Q6FEX3_ACIAD; Q6FEW5_ACIAD; GCA_001485005_00902; GCA_001485005_00915; Q6FCV4_ACIAD; Q6FCP4_ACIAD; salR; catM; Q6FD27_ACIAD; ORFX; rubA; rubB; estB; estR; cbl; Q6F9G6_ACIAD; Q6F9H5_ACIAD; Q6F9I5_ACIAD; Q6F6Q4_ACIAD; Q6F6R6_ACIAD; Q6FFS4_ACIAD; Q6FBV9_ACIAD; Q6FC15_ACIAD; citA-2; Q6FC19_ACIAD; Q6FC20_ACIAD; citB; Q6F7L3_ACIAD; Q6F8Y9_ACIAD; Q6F8X6_ACIAD; Q6FE56_ACIAD; Q6FDZ3_ACIAD; Q6F7Z5_ACIAD; Q6F7Q7_ACIAD; Q6F7V6_ACIAD; Q6F7V7_ACIAD; Q6FBH7_ACIAD; Q6F6N5_ACIAD; Q6FBQ8_ACIAD; Q6FBQ9_ACIAD; Q6FBR0_ACIAD; Q6FBR1_ACIAD
Bacterial regulatory helix-turn-helix protein, lysR family: metR; Q6FF76_ACIAD; Q6FEY3_ACIAD; Q6FEX3_ACIAD; Q6FEW5_ACIAD; GCA_001485005_00902; GCA_001485005_00915; Q6FCV4_ACIAD; Q6FCP4_ACIAD; salR; catM; Q6FD27_ACIAD; cbl; Q6F9G6_ACIAD; Q6F9H5_ACIAD; Q6F9I5_ACIAD; Q6F6Q4_ACIAD; Q6F6R6_ACIAD; Q6FFS4_ACIAD; Q6FBV9_ACIAD; Q6FC15_ACIAD; citA-2; Q6FC19_ACIAD; Q6FC20_ACIAD; citB; Q6F7L3_ACIAD; Q6F8Y9_ACIAD; Q6F8X6_ACIAD; Q6FE56_ACIAD; Q6FDZ3_ACIAD; Q6F7Z5_ACIAD; Q6F7Q7_ACIAD; Q6F7V6_ACIAD; Q6F7V7_ACIAD; Q6FBH7_ACIAD; Q6F6N5_ACIAD; Q6FBQ8_ACIAD
Bacterial regulatory helix-turn-helix protein, lysR family: metR; Q6FF76_ACIAD; Q6FEY3_ACIAD; Q6FEX3_ACIAD; Q6FEW5_ACIAD; GCA_001485005_00902; GCA_001485005_00915; Q6FCV4_ACIAD; Q6FCP4_ACIAD; salR; catM; Q6FD27_ACIAD; cbl; Q6F9G6_ACIAD; Q6F9H5_ACIAD; Q6F9I5_ACIAD; Q6F6Q4_ACIAD; Q6F6R6_ACIAD; Q6FFS4_ACIAD; Q6FBV9_ACIAD; Q6FC15_ACIAD; Q6F7L3_ACIAD; Q6F8Y9_ACIAD; Q6F8X6_ACIAD; Q6FE56_ACIAD; Q6FDZ3_ACIAD; Q6F7Z5_ACIAD; Q6F7Q7_ACIAD; Q6FBH7_ACIAD; Q6F6N5_ACIAD; Q6FBQ8_ACIAD
Bacterial regulatory helix-turn-helix protein, lysR family: metR; Q6FF76_ACIAD; Q6FEY3_ACIAD; Q6FEW5_ACIAD; GCA_001485005_00902; Q6FCV4_ACIAD; Q6FCP4_ACIAD; salR; Q6FD27_ACIAD; cbl; Q6F9H5_ACIAD; Q6F9I5_ACIAD; Q6F6Q4_ACIAD; Q6F6R6_ACIAD; Q6FFS4_ACIAD; Q6FC15_ACIAD; Q6F7L3_ACIAD; Q6F8Y9_ACIAD; Q6F8X6_ACIAD; Q6FE56_ACIAD; Q6FDZ3_ACIAD; Q6F7Z5_ACIAD; Q6F7Q7_ACIAD; Q6FBH7_ACIAD
Bacterial regulatory helix-turn-helix protein, lysR family: Q6FEY3_ACIAD; Q6FEW5_ACIAD; GCA_001485005_00902; Q6FCV4_ACIAD; Q6FCP4_ACIAD; salR; Q6FD27_ACIAD; cbl; Q6F9H5_ACIAD; Q6F9I5_ACIAD; Q6F6Q4_ACIAD; Q6F6R6_ACIAD; Q6FFS4_ACIAD; Q6F7L3_ACIAD; Q6F8Y9_ACIAD; Q6FE56_ACIAD; Q6F7Q7_ACIAD; Q6FBH7_ACIAD
LysR substrate binding domain: Q6FEY3_ACIAD; Q6FEW5_ACIAD; GCA_001485005_00902; salR; Q6F9H5_ACIAD; Q6F6Q4_ACIAD; Q6F7L3_ACIAD; Q6F7Q7_ACIAD
Mixed, incl. Regulation of catabolic process, and PBP superfamily domain: Q6FCV4_ACIAD; Q6FCP4_ACIAD; Q6FD27_ACIAD; Q6F9I5_ACIAD; Q6FE56_ACIAD; Q6FBH7_ACIAD
LysR, substrate-binding: metR; Q6FF76_ACIAD; Q6FC15_ACIAD; Q6F8X6_ACIAD; Q6FDZ3_ACIAD; Q6F7Z5_ACIAD
LysR substrate binding domain: Q6FEX3_ACIAD; GCA_001485005_00915; catM; Q6F9G6_ACIAD; Q6FBV9_ACIAD; Q6F6N5_ACIAD; Q6FBQ8_ACIAD
